FMN biosynthesis in Halobacillus litoralis

Class: Cofactor biosynthesis. Proteins placed by automatic annotation (unreviewed entries).

Sub-pathway: FMN from riboflavin (ATP route)
Step 1 of 1: riboflavin kinase (EC 2.7.1.26); FAD synthase (EC 2.7.7.2). Genes: HLI_01445 (A0A410M8C7), HLI_10365 (A0A410MD36), GLV98_18150 (A0A845E827)
  riboflavin + ATP = FMN + ADP + H(+) [RHEA:14357]
  FMN + ATP + H(+) = FAD + diphosphate [RHEA:17237]
